Organism: Callithrix jacchus

Receptors in cell-cell communication lists:
LYPD3: listed by ConnectomeDB2025; inferred from the human pair; PMID 32140067

Ligand: AGR2